Organism: Brassica rapa
Source: MapMan bin assignment (PLAZA 5.0)

Genes assigned to this bin (2):
- BraA04t18511Z
- BraA05t19588Z

MapMan bin: Protein modification > glycosylation > N-linked glycosylation > dolichol-phosphate-linked oligosaccharide precursor assembly > alpha-1,2-mannosyltransferase (ALG11)
Identifier: 18.1.1.4.5
Parent bin: Protein modification > glycosylation > N-linked glycosylation > dolichol-phosphate-linked oligosaccharide precursor assembly
